A KEGG organism pathway
Organism: Aotus nancymaae (Ma's night monkey) (Eukaryotes > Animals > Mammals > Primates) (part 1 of 2)
Projected from a reference pathway through KEGG orthologs, so not all of it need apply to this organism.

Interactions and regulation (reference wiring, genes placed by orthology):
  Testosterone activates 135271041 [AR].
  Dihydrotestosterone activates 135271041 [AR].
  The complex of 135271041 [AR] + HSP90AB1 group (HSP90AB1, HSP90AA1, HSP90B1, 105707837 [HSP90A], 105714240 [HSP90A], 105714282 [HSP90A]) activates 135271041 [AR].
  Progesterone/Flutamide/Estradiol-17beta activates 135271041 [AR].
  Cholesterol binds SHH.
  SHH inhibits PTCH1.
  PTCH1 inhibits SMO.
  SMO activates SUFU.
  SUFU has lost its interaction with GLI1 group (GLI1, GLI2, GLI3, 105734257 [GLI2]).
  GLI1 group induces expression of BMP2/BMP4, GLI1, WNT1 group (WNT1, WNT2, WNT2B, WNT4, WNT5A, WNT5B, WNT6, WNT7A, WNT7B, WNT8A, WNT9B, WNT9A, WNT10B, WNT10A, WNT11, WNT16), HHIP and PTCH1/PTCH2.
  JAG1/JAG2 activates NOTCH1 group (NOTCH1, NOTCH2, NOTCH3, NOTCH4).
  NOTCH1 group induces expression of ERBB2, HES1/HES5, HEYL/HEY1/HEY2 and FLT4.
  DLL4/DLL1/105723395 [DLL] activates NOTCH1 group.
  Fumarate inhibits EGLN1/EGLN2/EGLN3.
  EGLN1/EGLN2/EGLN3 has lost its interaction with HIF1A/EPAS1.
  HIF1A/EPAS1 induces expression of SLC2A1, VEGFA group (VEGFA, VEGFB, PGF, VEGFD, VEGFC), PDGFB, TGFB1/TGFB2/TGFB3 and TGFA.
  HIF1A/EPAS1 binds ARNT/ARNT2 and CREBBP/EP300.
  The complex of ELOB group (ELOB, 105712610 [ELOB], 105734228 [ELOB], 135269070 [ELOB], 135275282 [ELOB]) + 105714378 [ELOC] + VHL + CUL2 + RBX1/105716995 [RBX1] has lost its interaction with HIF1A/EPAS1.
  Acrolein inhibits KEAP1.
  KEAP1 inhibits NFE2L2.
  NFE2L2 induces expression of HMOX1, NQO1, GSTO2 group (GSTO2, GSTO1, MGST2, GSTM3, MGST3, GSTP1, 105709607 [GST], 105709611 [GST], 105709614 [GST], 105713459 [GST], 105714296 [GST], 105718435 [GST], 105718453 [GST], 105718455 [GST], 105721421 [GST], 105727904 [GST], 105727905 [GST], 110567126 [GST], 110568499 [GST], 105704721 [GSTP], 135276350 [GSTP]) and TXNRD2/TXNRD1/TXNRD3.
  4-Hydroxynonenal inhibits KEAP1.
  Superoxide inhibits KEAP1.
  Hydrogen peroxide inhibits KEAP1.
  Hydroperoxyl radical inhibits KEAP1.
  Hydroxyl radical inhibits KEAP1.
  FASLG activates FAS.
  FAS activates FADD.
  FADD activates CASP8.
  CASP8 activates BID.
  BID acts indirectly on 105708290 [CYC] group (105708290 [CYC], 105717753 [CYC], 105718311 [CYC], 105726165 [CYC], 105727063 [CYC], 105732154 [CYC], 135270409 [CYC], 135271980 [CYC]).
  105708290 [CYC] group activates CASP9.
  105708290 [CYC] group binds APAF1.
  CASP9 activates CASP3/CASP7.
  TGFB1/TGFB2/TGFB3 activates the complex of TGFBR1 + TGFBR2.
  The complex of TGFBR1 + TGFBR2 has lost its interaction with SMAD2/SMAD3.
  SMAD2/SMAD3 binds SMAD4.
  CASP3 activates DCC.
  DCC has lost its interaction with the complex of CASP9 + APPL1.
  The complex of CASP9 + APPL1 has lost its interaction with CASP3.
  KIF7 binds SUFU.
  Nitric oxide inhibits KEAP1.
  BCL2L1 inhibits BAX and BAK1.
  BAK1 activates 105708290 [CYC] group.
  BAX activates 105708290 [CYC] group.
  105712987 [PMAIP1] inhibits BCL2.
  BCL2 inhibits BAX.
  BAD inhibits BCL2.
  BBC3 inhibits BCL2.
  BCL2L11 inhibits BCL2.
  MECOM activates the complex of CTBP2/CTBP1/135269456 [CTBP] + HDAC1/HDAC2.
  WNT1 group activates the complex of FZD7 group (FZD7, FZD1, FZD2, FZD3, FZD4, FZD5, FZD8, FZD6, FZD9, FZD10) + LRP6/LRP5/110568512 [LRP5_6].
  The complex of FZD7 group + LRP6/LRP5/110568512 [LRP5_6] activates DVL3/DVL2/DVL1.
  DVL3/DVL2/DVL1 inhibits GSK3B.
  GSK3B has lost its interaction with CTNNB1.
  CTNNB1 activates TCF7 group (TCF7, TCF7L1, TCF7L2, LEF1).
  TCF7 group induces expression of MYC and CCND1.
  F2 activates F2R group (F2R, F2RL3, LPAR1, LPAR2, LPAR3, LPAR4, LPAR5, LPAR6, AGTR1) and CXCR4.
  AGT activates F2R group and CXCR4.
  FRAT1/FRAT2/105718524 [FRAT2] binds DVL3/DVL2/DVL1.
  RUNX1/MECOM activates the complex of CTBP2/CTBP1/135269456 [CTBP] + HDAC1/HDAC2.
  Prostaglandin E2 activates PTGER1 group (PTGER1, PTGER2, PTGER3, PTGER4).
  105733255 [CXCL12] activates CXCR4.
  1-Acyl-sn-glycerol 3-phosphate activates F2R group and CXCR4.
  CDKN2A has lost its interaction with MDM2.
  MDM2 inhibits TP53.
  TP53 has lost its interaction with CDKN1A, GADD45B/GADD45A/GADD45G, BAK1, POLK, BAX and DDB2.
  CDKN1A inhibits the complex of CCND1 group (CCND1, CCND2, CCND3, 135268097 [CCND3]) + CDK4/CDK6/105713363 [CDK4].
  The complex of CCND1 group + CDK4/CDK6/105713363 [CDK4] phosphorylates RB1.
  RB1 dissociates from E2F1/E2F2/E2F3.
  COL4A2 group (COL4A2, COL4A1, COL4A4, COL4A6, COL4A5, LAMA1, LAMA2, LAMA5, LAMA3, LAMA4, LAMB1, LAMB2, LAMB3, LAMB4, LAMC1, LAMC2, LAMC3, FN1, 105712694 [COL4A]) activates the complex of ITGB1 + ITGA2 group (ITGA2, ITGA2B, ITGA3, ITGA6, ITGAV).
  The complex of ITGB1 + ITGA2 group activates PTK2.
  PTK2 activates PIK3CB group (PIK3CB, PIK3CA, PIK3CD, PIK3R3, PIK3R2, PIK3R1).
  PIK3CB group activates Phosphatidylinositol-3,4,5-trisphosphate.
  Phosphatidylinositol-3,4,5-trisphosphate activates AKT3/AKT2/AKT1.
  AKT3/AKT2/AKT1 inhibits GSK3B, CASP9, BAD, FOXO1, CDKN1B and CDKN1A by phosphorylation.
  AKT3/AKT2/AKT1 activates CHUK/IKBKB/IKBKG, MTOR and MDM2 by phosphorylation.
  CHUK/IKBKB/IKBKG phosphorylates NFKBIA.
  NFKBIA dissociates from NFKB1/NFKB2/RELA.
  NFKB1/NFKB2/RELA induces expression of PTGS2, NOS2, BCL2, BIRC3 group (BIRC3, BIRC2, XIAP, BIRC7), BCL2L1, TRAF1 group (TRAF1, TRAF2, TRAF3, TRAF4, TRAF5, TRAF6) and CCND1.
  MTOR activates RPS6KB1/RPS6KB2/105707993 [RPS6KB] by phosphorylation.
  BAD inhibits BCL2L1.
  F2 activates BDKRB1/BDKRB2/EDNRA.
  BDKRB1/BDKRB2/EDNRA activates GNA11/105725245 [GNAQ].
  GNA11/105725245 [GNAQ] activates PLCB1 group (PLCB1, PLCB4, PLCB2, PLCB3).
  PLCB1 group activates D-myo-Inositol 1,4,5-trisphosphate, Diacylglycerol and Calcium cation.
  Calcium cation activates RASGRP1 group (RASGRP1, RASGRP2, RASGRP3, RASGRP4).
  RASGRP1 group activates KRAS group (KRAS, HRAS, NRAS, 105730743 [NRAS]).
  KRAS group activates ARAF/BRAF/RAF1, PIK3CB group, RASSF1 and RALGDS.
  ARAF/BRAF/RAF1 activates MAP2K1/MAP2K2 by phosphorylation.
  MAP2K1/MAP2K2 activates MAPK3/MAPK1 by phosphorylation.
  MAPK3/MAPK1 activates JUN, FOS, MYC, ETS1 and RPS6KA5 by phosphorylation.
  MYC induces expression of VEGFA group, CXCL8, MMP1/MMP2, CCND1 and CDK4/105713363 [CDK4].
  FOS induces expression of VEGFA group, CXCL8, MMP1/MMP2, CCND1 and CDK4/105713363 [CDK4].
  JUN induces expression of VEGFA group, CXCL8, MMP1/MMP2, CCND1 and CDK4/105713363 [CDK4].
  RPS6KA5 induces expression of MYC.
  ETS1 induces expression of VEGFA group, MMP1/MMP2, CXCL8, CCND1 and CDK4/105713363 [CDK4].
  RASSF1 has lost its interaction with STK4 and CCND1.
  RALGDS activates RALA/RALB and RAC1 group (RAC1, RAC2, RAC3, RHOA, 105716793 [RHOA]).
  RAC1 group acts indirectly on MAPK10/MAPK8/MAPK9.
  RALA/RALB activates RALBP1 and PLD2/PLD1.
  PLD2/PLD1 activates Phosphatidate.
  RALBP1 inhibits CDC42 group (CDC42, RAC1, RAC2, RAC3, 105706998 [CDC42], 105710938 [CDC42]).
  Diacylglycerol activates PRKCA/PRKCB/PRKCG and RASGRP1 group.
  KNG1 activates BDKRB1/BDKRB2/EDNRA.
  EDN1 activates BDKRB1/BDKRB2/EDNRA.
  BCR/ABL1 activates 105711173 [STAT5A]/105711172 [STAT5B] and GRB2.
  BCR/ABL1 activates the complex of CRK/CRKL + CBL by phosphorylation.
  The complex of CRK/CRKL + CBL activates PIK3CB group.
  105711173 [STAT5A]/105711172 [STAT5B] induces expression of BCL2L1 and PIM1/PIM2.
  GRB2 activates SOS1/SOS2.
  SOS1/SOS2 activates KRAS group.
  PTEN has lost its interaction with Phosphatidylinositol-3,4,5-trisphosphate.
  NKX3-1 has lost its interaction with AKT3/AKT2/AKT1.
  CDKN2A has lost its interaction with the complex of CCND1 group + CDK4/CDK6/105713363 [CDK4].
  TERT activates DNA.
  The complex of MYC + MAX inhibits ZBTB17.
  ZBTB17 induces expression of CDKN2B.
  CDKN2B inhibits the complex of CCND1 group + CDK4/CDK6/105713363 [CDK4].
  AGT activates BDKRB1/BDKRB2/EDNRA.
  IL2 group (IL2, IL3, IL4, IL5, IL6, IL7, IL12A, IL12B, IL13, IL15, IL23A, EPO, IFNA21, IFNG, 105715626 [IFNA]) activates IL2RA group (IL2RA, IL2RB, IL2RG, IL3RA, IL4R, CSF2RB, IL5RA, IL6R, IL6ST, IL7R, IL12RB1, IL12RB2, IL13RA1, IL15RA, IL23R, EPOR, IFNAR1, IFNGR1, IFNGR2, 105712859 [IFNAR2]).
  IL2RA group activates JAK1/JAK2/JAK3.
  JAK1/JAK2/JAK3 activates STAT3, STAT1, 105711173 [STAT5A]/105711172 [STAT5B] and STAT2/STAT4/STAT6 by phosphorylation.
  STAT3 induces expression of VEGFA group.
  STAT1 induces expression of VEGFA group.
  The complex of SKP2 + SKP1 group (SKP1, CUL1, RBX1, 105708035 [SKP1], 105719089 [SKP1], 105716995 [RBX1]) inhibits CDKN1B.
  CDKN1B inhibits the complex of CDK2 + CCNE1/CCNE2/105721688 [CCNE].
  The complex of CDK2 + CCNE1/CCNE2/105721688 [CCNE] phosphorylates RB1.
  TGFA activates EGFR/135271862 [EGFR].
  EGFR/135271862 [EGFR] activates PIK3CB group, JAK1/JAK2/JAK3 and PLCG1/PLCG2.
  PLCG1/PLCG2 activates Diacylglycerol and Calcium cation.
  PRKCA/PRKCB/PRKCG activates ARAF/BRAF/RAF1 and ELK1.
  PRKCA/PRKCB/PRKCG acts indirectly on KRAS group.
  Calcium cation activates PRKCA/PRKCB/PRKCG and CALML3 group (CALML3, CALML5, CALM3, CALML4, CALM1, CALML6, CALM2).
  CALML3 group activates CAMK2B group (CAMK2B, CAMK2A, CAMK2G, CAMK2D, 105726635 [CAMK2]).
  CAMK2B group indirectly activates KRAS group.
  PDGFA/PDGFB activates PDGFRA/PDGFRB.
  PDGFRA/PDGFRB activates PLCG1/PLCG2, GRB2 and PIK3CB group.
  IGF1/IGF2 activates IGF1R.
  IGF1R activates PLCG1/PLCG2, GRB2 and PIK3CB group.
  KITLG activates KIT.
  KIT activates PIK3CB group and GRB2.
  EGF activates EGFR/135271862 [EGFR].
  ERBB2 activates PIK3CB group and JAK1/JAK2/JAK3.
  FLT3 activates PIK3CB group and GRB2.
  ALK activates JAK1/JAK2/JAK3 and PIK3CB group.
  ALK indirectly activates KRAS group.
  RASSF5 binds RASSF1.
  HGF activates MET.
  MET activates GRB2.
  FGF1 group (FGF1, FGF2, FGF20, FGF17, FGF22, FGF8, FGF9, FGF7, FGF5, FGF10, FGF4, FGF3, FGF16, FGF6, FGF18, FGF19, FGF21, FGF23) activates FGFR1 group (FGFR1, FGFR2, FGFR3, FGFR4).
  FGFR1 group activates GRB2.
  NTRK1 group (NTRK1, TPM3, TPR, TFG) acts indirectly on KRAS group.
  CCDC6/NCOA4 acts indirectly on KRAS group.
  RASSF1 has lost its interaction with KRAS group.
  DAPK3/DAPK2/DAPK1 has lost its interaction with MAPK3/MAPK1.
  PAX8/PPARG binds RXRA group (RXRA, RXRB, RXRG, 105724701 [RXRA]).
  Estradiol-17beta binds the complex of NCOA1/NCOA3 + FOS/JUN/SP1 + ESR1/ESR2.
  The complex of NCOA1/NCOA3 + FOS/JUN/SP1 + ESR1/ESR2 induces expression of CCND1, MYC and PPARD.
  ZBTB16/RARA induces expression of JUP/105729166 [JUP] and CCNA1/CCNA2.
  JUP/105729166 [JUP] induces expression of PPARD, MYC and CCND1.
  JUP/105729166 [JUP] binds TCF7 group.
  PML/RARA inhibits SPI1.
  PML/RARA induces expression of JUP/105729166 [JUP] and CCNA1/CCNA2.
  SPI1 has lost its interaction with CSF3R, CSF2RA and CSF1R.
  RUNX1/RUNX1T1 inhibits SPI1 and CEBPA.
  RUNX1/RUNX1T1 induces expression of JUP/105729166 [JUP].
  RUNX1/RUNX1T1 has lost its interaction with CSF1R.
  CEBPA has lost its interaction with CSF3R, IL6, E2F1/E2F2/E2F3 and MYC.
  RUNX1 has lost its interaction with CSF1R.
  ALK activates PLCG1/PLCG2.
  Retinoate/9-cis-Retinoic acid has lost its interaction with the complex of RARB + RXRA group.
  Estradiol-17beta binds ESR1/ESR2.

Genes:
  WNT2 (105720427): wingless-type MMTV integration site family, member 2 [K00182]
  WNT2B (105726973): wingless-type MMTV integration site family, member 2 [K00182]
  NQO1 (105706788): NAD(P)H dehydrogenase [quinone] 1 [K00355; EC 1.6.5.2]
  WNT4 (105708630): wingless-type MMTV integration site family, member 4 [K00408]
  WNT5A (105722931): wingless-type MMTV integration site family, member 5 [K00444]
  WNT5B (105733743): wingless-type MMTV integration site family, member 5 [K00444]
  WNT6 (105712926): wingless-type MMTV integration site family, member 6 [K00445]
  HMOX1 (105704837): heme oxygenase 1 [K00510; EC 1.14.14.18]
  WNT7A (105730979): wingless-type MMTV integration site family, member 7 [K00572]
  WNT7B (110567846): wingless-type MMTV integration site family, member 7 [K00572]
  WNT8A (105704730): protein Wnt-8a [K00714]
  GSTO2 (105708220): (RefSeq) glutathione S-transferase omega-2 isoform X1 [K00799; EC 2.5.1.18]
  GSTO1 (105708221): (RefSeq) glutathione S-transferase omega-1 isoform X1 [K00799; EC 2.5.1.18]
  105709607: glutathione S-transferase A1 [K00799; EC 2.5.1.18]
  105709611: glutathione S-transferase alpha-4-like [K00799; EC 2.5.1.18]
  105709614: glutathione S-transferase A4 [K00799; EC 2.5.1.18]
  MGST2 (105710732): (RefSeq) microsomal glutathione S-transferase 2 isoform X1 [K00799; EC 2.5.1.18]
  105713459: LOW QUALITY PROTEIN: glutathione S-transferase Mu 3-like [K00799; EC 2.5.1.18]
  105714296: glutathione S-transferase A3-like [K00799; EC 2.5.1.18]
  105718435: glutathione S-transferase theta-4 [K00799; EC 2.5.1.18]
  105718453: glutathione S-transferase theta-1 isoform X1 [K00799; EC 2.5.1.18]
  105718455: LOW QUALITY PROTEIN: glutathione S-transferase theta-2 [K00799; EC 2.5.1.18]
  105721421: glutathione S-transferase Mu 3-like [K00799; EC 2.5.1.18]
  105727904: glutathione S-transferase Mu 2 isoform X1 [K00799; EC 2.5.1.18]
  105727905: glutathione S-transferase Mu 5 [K00799; EC 2.5.1.18]
  GSTM3 (105727907): (RefSeq) glutathione S-transferase Mu 3 isoform X1 [K00799; EC 2.5.1.18]
  MGST3 (105728500): (RefSeq) glutathione S-transferase 3, mitochondrial [K00799; EC 2.5.1.18]
  110567126: glutathione S-transferase A3-like [K00799; EC 2.5.1.18]
  110568499: glutathione S-transferase Mu 1 [K00799; EC 2.5.1.18]
  PIK3CB (105716473): phosphatidylinositol 4,5-bisphosphate 3-kinase catalytic subunit beta isoform isoform X1 [K00922; EC 2.7.1.153]
  PIK3CA (105730820): phosphatidylinositol 4,5-bisphosphate 3-kinase catalytic subunit alpha isoform isoform X1 [K00922; EC 2.7.1.153]
  PIK3CD (105731758): phosphatidylinositol 4,5-bisphosphate 3-kinase catalytic subunit delta isoform isoform X1 [K00922; EC 2.7.1.153]
  WNT9B (105711194): wingless-type MMTV integration site family, member 9 [K01064]
  WNT9A (105731063): wingless-type MMTV integration site family, member 9 [K01064]
  PTEN (105727582): phosphatidylinositol-3,4,5-trisphosphate 3-phosphatase and dual-specificity protein phosphatase PTEN [K01110; EC 3.1.3.16, 3.1.3.48, 3.1.3.67]
  PLD2 (105722840): (RefSeq) phospholipase D2 isoform X1 [K01115; EC 3.1.4.4]
  PLD1 (105727066): (RefSeq) phospholipase D1 isoform X1 [K01115; EC 3.1.4.4]
  PLCG1 (105719128): 1-phosphatidylinositol 4,5-bisphosphate phosphodiesterase gamma-1 [K01116; EC 3.1.4.11]
  F2 (105717336): prothrombin isoform X1 [K01313; EC 3.4.21.5]
  WNT10B (105709430): wingless-type MMTV integration site family, member 10 [K01357]
  WNT10A (105712706): wingless-type MMTV integration site family, member 10 [K01357]
  WNT11 (105729006): wingless-type MMTV integration site family, member 11 [K01384]
  MMP1 (105719263): matrix metalloproteinase-1 (interstitial collagenase) [K01388; EC 3.4.24.7]
  MMP2 (105714068): matrix metalloproteinase-2 (gelatinase A) [K01398; EC 3.4.24.24]
  WNT16 (105732008): wingless-type MMTV integration site family, member 16 [K01558]
  FH (105711116): fumarate hydratase, class II [K01679; EC 4.2.1.2]
  APAF1 (105728869): apoptotic protease-activating factor [K02084]
  APC2 (105705869): adenomatosis polyposis coli protein [K02085]
  APC (105729395): adenomatosis polyposis coli protein [K02085]
  105713363: cyclin-dependent kinase 4 [K02089; EC 2.7.11.22]
  CDK4 (105729110): cyclin-dependent kinase 4 [K02089; EC 2.7.11.22]
  CDK6 (105716216): cyclin-dependent kinase 6 [K02091; EC 2.7.11.22]
  CTNNB1 (105722553): catenin beta 1 [K02105]
  AXIN1 (105728349): axin 1 [K02157]
  BAD (105724476): Bcl-2-antagonist of cell death [K02158]
  BAX (105724093): (RefSeq) apoptosis regulator BAX isoform X1 [K02159]
  BCL2 (105712961): apoptosis regulator Bcl-2 [K02161]
  CALML3 (105710857): calmodulin-like protein 3 [K02183]
  CALML5 (105710863): calmodulin-like protein 5 [K02183]
  CALM3 (105713083): calmodulin-3 [K02183]
  CALML4 (105716601): LOW QUALITY PROTEIN: calmodulin-like protein 4 [K02183]
  CALM1 (105717755): calmodulin-1 [K02183]
  CALML6 (105727773): calmodulin-like protein 6 isoform X1 [K02183]
  CALM2 (105731825): calmodulin-2 [K02183]
  CASP3 (105731015): caspase 3 [K02187; EC 3.4.22.56]
  CDK2 (105715927): cyclin-dependent kinase 2 [K02206; EC 2.7.11.22]
  FZD2 (105711307): frizzled 2 [K02235]
  FZD3 (105705425): frizzled 3 [K02329]
  DVL3 (105720661): segment polarity protein dishevelled [K02353]
  DVL2 (105720770): segment polarity protein dishevelled [K02353]
  DVL1 (105727794): segment polarity protein dishevelled [K02353]
  FZD4 (105728932): frizzled 4 [K02354]
  FADD (105717652): FAS-associated death domain protein [K02373]
  FZD5 (105712875): frizzled 5/8 [K02375]
  FZD8 (135271390): frizzled 5/8 [K02375]
  FZD6 (105732756): frizzled 6 [K02376]
  FZD7 (105712905): frizzled 1/7 [K02432]
  FZD1 (105716230): frizzled 1/7 [K02432]
  NFKB1 (105706284): nuclear factor NF-kappa-B p105 subunit [K02580]
  NOTCH1 (105712171): Notch 1 [K02599]
  TCF7 (105708982): transcription factor 7 [K02620]
  PIK3R3 (105705018): phosphatidylinositol 3-kinase regulatory subunit gamma isoform X1 [K02649]
  PIK3R2 (105711016): phosphatidylinositol 3-kinase regulatory subunit beta isoform X1 [K02649]
  PIK3R1 (105723946): phosphatidylinositol 3-kinase regulatory subunit alpha isoform X1 [K02649]
  PRKCA (105718208): protein kinase C alpha type isoform X3 [K02677; EC 2.7.11.13]
  ETS1 (105729420): C-ets-1 [K02678]
  HRAS (105719851): (RefSeq) GTPase HRas [K02833]
  FZD9 (105714902): frizzled 9/10 [K02842]
  FZD10 (105719709): frizzled 9/10 [K02842]
  LRP6 (105704814): (RefSeq) low-density lipoprotein receptor-related protein 6 isoform X1 [K03068]
  LRP5 (105717638): (RefSeq) low-density lipoprotein receptor-related protein 5 isoform X2 [K03068]
  110568512: low-density lipoprotein receptor-related protein 6-like [K03068]
  FRAT1 (105708138): proto-oncogene FRAT1 [K03069]
  GSK3B (105725013): glycogen synthase kinase 3 beta [K03083; EC 2.7.11.26]
  105708035: S-phase kinase-associated protein 1-like [K03094]
  SKP1 (105708920): (RefSeq) S-phase kinase-associated protein 1 [K03094]
  105719089: S-phase kinase-associated protein 1-like [K03094]
  105718524: frequently rearranged in advanced T-cell lymphomas 2 [K03096]
  FRAT2 (135273939): frequently rearranged in advanced T-cell lymphomas 2 [K03096]
  SOS1 (105716110): son of sevenless [K03099]
  SOS2 (105719931): son of sevenless [K03099]
  TRAF1 (105721249): TNF receptor-associated factor 1 [K03172]
  TRAF2 (105712159): TNF receptor-associated factor 2 [K03173; EC 2.3.2.27]
  TRAF3 (105730166): TNF receptor-associated factor 3 [K03174]
  TRAF6 (105717285): (RefSeq) TNF receptor-associated factor 6 isoform X1 [K03175; EC 2.3.2.27]
  NTRK1 (105715426): high affinity nerve growth factor receptor isoform X2 [K03176; EC 2.7.10.1]
  WNT1 (105709432): wingless-type MMTV integration site family, member 1 [K03209]
  CUL1 (105711161): cullin 1 [K03347]
  POLK (105723898): DNA polymerase kappa [K03511; EC 2.7.7.7]
  105716995: E3 ubiquitin-protein ligase RBX1 [K03868; EC 2.3.2.32]
  RBX1 (105721831): E3 ubiquitin-protein ligase RBX1 [K03868; EC 2.3.2.32]
  CUL2 (105712527): cullin 2 [K03870]
  VHL (105730553): von Hippel-Lindau disease tumor supressor [K03871]
  105714378: elongin-C-like [K03872]
  ELOB (105709768): elongin-B [K03873]
  105712610: elongin-B-like [K03873]
  105734228: elongin-B [K03873]
  135269070: elongin-B-like [K03873]
  135275282: elongin-B-like [K03873]
  SKP2 (105722483): F-box and leucine-rich repeat protein 1 (S-phase kinase-associated protein 2) [K03875]
  KNG1 (105729889): kininogen-1 [K03898]
  F2R (105723890): proteinase-activated receptor 1 [K03914]
  BDKRB1 (105730213): B1 bradykinin receptor [K03915]
  BDKRB2 (105730212): B2 bradykinin receptor isoform X2 [K03916]
  105707837: LOW QUALITY PROTEIN: heat shock protein HSP 90-alpha-like [K04079]
  105714240: LOW QUALITY PROTEIN: heat shock protein HSP 90-beta-like [K04079]
  105714282: LOW QUALITY PROTEIN: heat shock protein HSP 90-beta-like [K04079]
  HSP90AB1 (105714715): (RefSeq) heat shock protein HSP 90-beta [K04079]
  HSP90AA1 (105730178): (RefSeq) heat shock protein HSP 90-alpha [K04079]
  AGTR1 (105706627): (RefSeq) type-1 angiotensin II receptor [K04166]
  CXCR4 (105734040): C-X-C chemokine receptor type 4 [K04189]
  EDNRA (105718344): endothelin receptor type A [K04197]
  F2RL3 (105710977): proteinase-activated receptor 4 [K04236]
  PTGER1 (105720942): prostaglandin E receptor 1 [K04258]
  PTGER2 (105716423): prostaglandin E2 receptor EP2 subtype [K04259]
  PTGER3 (105710325): prostaglandin E receptor 3 [K04260]
  PTGER4 (105722511): prostaglandin E2 receptor EP4 subtype [K04261]
  LPAR6 (105725922): lysophosphatidic acid receptor 6 [K04273]
  LPAR4 (105719603): lysophosphatidic acid receptor 4 [K04275]
  LPAR1 (105708028): lysophosphatidic acid receptor 1 [K04289]
  LPAR2 (105711041): lysophosphatidic acid receptor 2 [K04291]
  LPAR3 (105710451): lysophosphatidic acid receptor 3 [K04294]
  PRKACB (105710314): cAMP-dependent protein kinase catalytic subunit beta isoform X1 [K04345; EC 2.7.11.11]
  PRKACG (105718555): LOW QUALITY PROTEIN: cAMP-dependent protein kinase catalytic subunit gamma [K04345; EC 2.7.11.11]
  105718960: protein kinase A [K04345; EC 2.7.11.11]
  PRKACA (105720944): cAMP-dependent protein kinase catalytic subunit alpha isoform X1 [K04345; EC 2.7.11.11]
  105731947: protein kinase A [K04345; EC 2.7.11.11]
  GNA12 (105719502): guanine nucleotide-binding protein subunit alpha-12 [K04346]
  GNG12 (105710373): guanine nucleotide-binding protein G(I)/G(S)/G(O) subunit gamma-12 [K04347]
  RASGRP1 (105725805): RAS guanyl-releasing protein 1 [K04350]
  EGF (105706249): epidermal growth factor [K04357]
  FGF20 (105705387): fibroblast growth factor [K04358]
  FGF17 (105705452): fibroblast growth factor [K04358]
  FGF22 (105706166): fibroblast growth factor [K04358]
  FGF8 (105708175): fibroblast growth factor [K04358]
  FGF9 (105709777): fibroblast growth factor [K04358]
  FGF7 (105709995): fibroblast growth factor [K04358]
  FGF5 (105713369): fibroblast growth factor [K04358]
  FGF10 (105715264): fibroblast growth factor [K04358]
  FGF4 (105717683): fibroblast growth factor [K04358]
  FGF3 (105717685): fibroblast growth factor [K04358]
  FGF16 (105719593): fibroblast growth factor [K04358]
  FGF6 (105719724): fibroblast growth factor [K04358]
  FGF18 (105723233): fibroblast growth factor [K04358]
  PDGFA (135275177): platelet-derived growth factor subunit A [K04359]
  EGFR (105721853): epidermal growth factor receptor [K04361; EC 2.7.10.1]
  135271862: epidermal growth factor receptor [K04361; EC 2.7.10.1]
  FGFR1 (105733510): fibroblast growth factor receptor 1 [K04362; EC 2.7.10.1]
  PDGFRA (105709286): platelet-derived growth factor receptor alpha [K04363; EC 2.7.10.1]
  GRB2 (105718128): (RefSeq) growth factor receptor-bound protein 2 [K04364]
  BRAF (105713739): B-Raf proto-oncogene serine/threonine-protein kinase [K04365; EC 2.7.11.1]
  RAF1 (105730825): RAF proto-oncogene serine/threonine-protein kinase [K04366; EC 2.7.11.1]
  MAP2K1 (105718717): mitogen-activated protein kinase kinase 1 [K04368; EC 2.7.12.2]
  MAP2K2 (105706136): mitogen-activated protein kinase kinase 2 [K04369; EC 2.7.12.2]
  MAPK3 (105725499): mitogen-activated protein kinase 1/3 [K04371; EC 2.7.11.24]
  MAPK1 (105726903): mitogen-activated protein kinase 1/3 [K04371; EC 2.7.11.24]
  ELK1 (105734548): ETS domain-containing protein Elk-1 [K04375]
  MYC (105716816): Myc proto-oncogene protein [K04377]
  FOS (105707245): (RefSeq) protein c-Fos [K04379]
  AXIN2 (105718202): axin 2 [K04385]
  TGFBR2 (105705624): TGF-beta receptor type-2 [K04388; EC 2.7.11.30]
  FASLG (105711795): tumor necrosis factor ligand superfamily member 6 [K04389]
  FAS (105718909): tumor necrosis factor receptor superfamily member 6 [K04390]
  RAC1 (105719418): (RefSeq) ras-related C3 botulinum toxin substrate 1 isoform X1 [K04392]
  105706998: cell division control protein 42 homolog [K04393]
  CDC42 (105708566): (RefSeq) cell division control protein 42 homolog isoform X2 [K04393]
  105710938: cell division control protein 42 homolog [K04393]
  CASP7 (105714169): caspase 7 [K04397; EC 3.4.22.60]
  CASP8 (105712654): caspase 8 [K04398; EC 3.4.22.61]
  CASP9 (105708378): caspase 9 [K04399; EC 3.4.22.62]
  GADD45B (105706180): growth arrest and DNA-damage-inducible protein [K04402]
  GADD45A (105710375): growth arrest and DNA-damage-inducible protein [K04402]
  GADD45G (105724485): growth arrest and DNA-damage-inducible protein [K04402]
  STK4 (105727442): serine/threonine kinase 4 [K04411]
  CRK (105714391): C-crk adapter molecule crk [K04438]
  CRKL (105726923): C-crk adapter molecule crk [K04438]

This pathway is Pathways in cancer - Aotus nancymaae (Ma's night monkey).
KEGG pathway anan05200
Class: Human Diseases > Cancer: overview
